# Thiamine metabolism - Pyrodictium abyssi
KEGG pathway pabi00730
Organism: Pyrodictium abyssi (Prokaryotes > Archaea > Thermoproteota > Pyrodictium)
Derived from the reference map by orthology, which does not show that the pathway is active here.
Class: Metabolism > Metabolism of cofactors and vitamins

## Thiamine biosynthesis, archaea, AIR (+ NAD+) => TMP/TPP (module M00896, complete in this genome)
Step 1: Glycine + NAD+ => ADP-5-ethyl-4-methylthiazole-2-carboxylate. NAD+ + Glycine + Hydrogen sulfide <=> Nicotinamide + ADP-5-ethyl-4-methylthiazole-2-carboxylate + 3 H2O (R12026, EC 2.4.2.59). Catalysed by sulfide-dependent adenosine diphosphate thiazole synthase: PABY_00710.
Step 2: ADP-5-ethyl-4-methylthiazole-2-carboxylate => 2-(2-Carboxy-4-methylthiazol-5-yl)ethyl phosphate. Reaction R10711. No gene is listed for this step.
Step 3: New starting compound: Aminoimidazole ribotide => 4-Amino-2-methyl-5-(phosphooxymethyl)pyrimidine. Aminoimidazole ribotide + S-Adenosyl-L-methionine <=> 4-Amino-2-methyl-5-(phosphooxymethyl)pyrimidine + 5'-Deoxyadenosine + L-Methionine + Formate + CO (R03472, EC 4.1.99.17). Catalysed by phosphomethylpyrimidine synthase: thiC (PABY_00720).
Step 4: 4-Amino-2-methyl-5-(phosphooxymethyl)pyrimidine => 4-Amino-5-hydroxymethyl-2-methylpyrimidine diphosphate. ATP + 4-Amino-2-methyl-5-(phosphooxymethyl)pyrimidine <=> ADP + 4-Amino-5-hydroxymethyl-2-methylpyrimidine diphosphate (R04509, EC 2.7.4.7). Catalysed by hydroxymethylpyrimidine kinase / phosphomethylpyrimidine kinase / thiamine-phosphate diphosphorylase: PABY_17310.
Step 5: 4-Amino-5-hydroxymethyl-2-methylpyrimidine diphosphate + 2-(2-Carboxy-4-methylthiazol-5-yl)ethyl phosphate => Thiamin monophosphate. 4-Amino-5-hydroxymethyl-2-methylpyrimidine diphosphate + 2-(2-Carboxy-4-methylthiazol-5-yl)ethyl phosphate <=> Thiamin monophosphate + Diphosphate + CO2 (R10712, EC 2.5.1.3). Catalysed by hydroxymethylpyrimidine kinase / phosphomethylpyrimidine kinase / thiamine-phosphate diphosphorylase: PABY_17310.
Step 6: Thiamin monophosphate => Thiamin diphosphate. ATP + Thiamin monophosphate <=> ADP + Thiamin diphosphate (R00617, EC 2.7.4.16). Catalysed by thiamine-monophosphate kinase: PABY_11830.

## Thiamine salvage pathway, HMP/HET => TMP (module M00899, partly present)
Step 1: 5-(2-Hydroxyethyl)-4-methylthiazole => 4-Methyl-5-(2-phosphooxyethyl)thiazole. Reaction R04448. No gene is listed for this step.
Step 2: New starting compound: 4-Amino-5-hydroxymethyl-2-methylpyrimidine => 4-Amino-2-methyl-5-(phosphooxymethyl)pyrimidine. ATP + 4-Amino-5-hydroxymethyl-2-methylpyrimidine <=> ADP + 4-Amino-2-methyl-5-(phosphooxymethyl)pyrimidine (R03471, EC 2.7.1.49). Catalysed by hydroxymethylpyrimidine kinase / phosphomethylpyrimidine kinase / thiamine-phosphate diphosphorylase: PABY_17310.
Step 3: 4-Amino-2-methyl-5-(phosphooxymethyl)pyrimidine => 4-Amino-5-hydroxymethyl-2-methylpyrimidine diphosphate. Reaction R04509 (PABY_17310), as in step 4 of module M00896.
Step 4: 4-Amino-5-hydroxymethyl-2-methylpyrimidine diphosphate + 4-Methyl-5-(2-phosphooxyethyl)thiazole => Thiamin monophosphate. 4-Amino-5-hydroxymethyl-2-methylpyrimidine diphosphate + 4-Methyl-5-(2-phosphooxyethyl)thiazole <=> Diphosphate + Thiamin monophosphate (R03223, EC 2.5.1.3). Catalysed by hydroxymethylpyrimidine kinase / phosphomethylpyrimidine kinase / thiamine-phosphate diphosphorylase: PABY_17310.

## Further reactions
Adenylyl-[sulfur-carrier protein] => Thiocarboxy-[sulfur-carrier protein]. [Enzyme]-S-sulfanylcysteine + Adenylyl-[sulfur-carrier protein] + Reduced acceptor <=> AMP + Thiocarboxy-[sulfur-carrier protein] + [Enzyme]-cysteine + Acceptor (R07461, EC 2.8.1.4). Catalysed by tRNA uracil 4-sulfurtransferase: thiI (PABY_20260).
Thiamin diphosphate => Thiamin monophosphate. Thiamin diphosphate + H2O <=> Thiamin monophosphate + Orthophosphate (R00615, EC 3.6.1.15). Catalysed by nucleoside-triphosphatase: PABY_16310.
Thiamin diphosphate => Thiamin triphosphate. Thiamin diphosphate + ADP <=> Thiamin triphosphate + AMP (R11319, EC 2.7.4.3). Catalysed by adenylate kinase: PABY_08540.

## Modules complete in this genome
Thiamine biosynthesis, archaea, AIR (+ NAD+) => TMP/TPP (M00896)
